Pathway: Alanine, aspartate and glutamate metabolism - Entomomonas asaccharolytica
KEGG pathway eaz00250
Organism: Entomomonas asaccharolytica (Prokaryotes > Bacteria > other Gammaproteobacteria > Entomomonas)
Projected from a reference pathway through KEGG orthologs, so not all of it need apply to this organism.
Class: Metabolism > Amino acid metabolism

GABA (gamma-Aminobutyrate) shunt (module M00027, partly present):
1. L-Glutamate => 4-Aminobutanoate. Reaction R00261. No gene is listed for this step.
2. 4-Aminobutanoate <=> Succinate semialdehyde. 4-Aminobutanoate + 2-Oxoglutarate <=> Succinate semialdehyde + L-Glutamate (R01648, EC 2.6.1.19). Catalysed by 4-aminobutyrate aminotransferase / (S)-3-amino-2-methylpropionate transaminase / 5-aminovalerate transaminase: JHT90_07680; 5-aminovalerate/4-aminobutyrate aminotransferase: gabT (JHT90_04770). Alternatively: 4-Aminobutanoate + Pyruvate <=> Succinate semialdehyde + L-Alanine (R10178, EC 2.6.1.96). Catalysed by 4-aminobutyrate---pyruvate transaminase: JHT90_15145.
3. Succinate semialdehyde => Succinate. Succinate semialdehyde + NAD+ + H2O <=> Succinate + NADH + H+ (R00713, EC 1.2.1.16). Catalysed by succinate-semialdehyde dehydrogenase / glutarate-semialdehyde dehydrogenase: gabD (JHT90_04765), JHT90_05290. Alternatively: Succinate semialdehyde + NADP+ + H2O <=> Succinate + NADPH + H+ (R00714, EC 1.2.1.16, 1.2.1.79). Catalysed by succinate-semialdehyde dehydrogenase / glutarate-semialdehyde dehydrogenase: gabD, JHT90_05290.

Further reactions:
- L-Glutamate <=> Ammonia + 2-Oxoglutarate. L-Glutamate + NAD+ + H2O <=> 2-Oxoglutarate + Ammonia + NADH + H+ (R00243, EC 1.4.1.2). Catalysed by glutamate dehydrogenase: JHT90_03025.
- L-Glutamate <=> Ammonia + 2-Oxoglutarate. L-Glutamate + NADP+ + H2O <=> 2-Oxoglutarate + Ammonia + NADPH + H+ (R00248, EC 1.4.1.13). Catalysed by glutamate synthase (NADPH) large chain: gltB (JHT90_01300); glutamate synthase (NADPH) small chain: JHT90_01295.
- L-Glutamine + 2-Oxoglutarate => L-Glutamate. 2 L-Glutamate + NADP+ <=> L-Glutamine + 2-Oxoglutarate + NADPH + H+ (R00114, EC 1.4.1.13). Catalysed by glutamate synthase (NADPH) large chain: gltB; glutamate synthase (NADPH) small chain: JHT90_01295.
- L-Glutamate => L-Glutamine. ATP + L-Glutamate + Ammonia <=> ADP + Orthophosphate + L-Glutamine (R00253, EC 6.3.1.2). Catalysed by glutamine synthetase: JHT90_01035, glnA (JHT90_02290), JHT90_10905.
- L-Glutamine => Ammonia + L-Glutamate. L-Glutamine + H2O <=> L-Glutamate + Ammonia (R00256, EC 3.5.1.2, 6.3.5.5). Catalysed by glutaminase: glsA (JHT90_02245); carbamoyl-phosphate synthase large subunit: carB (JHT90_03790); carbamoyl-phosphate synthase small subunit: carA (JHT90_03780).
- L-Glutamine => Carbamoyl phosphate. 2 ATP + L-Glutamine + HCO3- + H2O <=> 2 ADP + Orthophosphate + L-Glutamate + Carbamoyl phosphate (R00575, EC 6.3.5.5). Catalysed by carbamoyl-phosphate synthase large subunit: carB; carbamoyl-phosphate synthase small subunit: carA.
- 2-Oxoglutaramate => 2-Oxoglutarate. 2-Oxoglutaramate + H2O <=> 2-Oxoglutarate + Ammonia (R00269, EC 3.5.1.3). Catalysed by omega-amidase: JHT90_05060.
- L-Glutamine => D-Glucosamine 6-phosphate. L-Glutamine + D-Fructose 6-phosphate <=> L-Glutamate + D-Glucosamine 6-phosphate (R00768, EC 2.6.1.16). Catalysed by glutamine---fructose-6-phosphate transaminase (isomerizing): glmS (JHT90_03000).
- L-Glutamine => 5-Phosphoribosylamine. 5-Phosphoribosylamine + Diphosphate + L-Glutamate <=> L-Glutamine + 5-Phospho-alpha-D-ribose 1-diphosphate + H2O (R01072, EC 2.4.2.14). Catalysed by amidophosphoribosyltransferase: purF (JHT90_05125).
- (S)-1-Pyrroline-5-carboxylate <=> L-Glutamate. (S)-1-Pyrroline-5-carboxylate + NAD+ + 2 H2O <=> L-Glutamate + NADH + H+ (R00707, EC 1.2.1.88). Catalysed by RHH-type transcriptional regulator, proline utilization regulon repressor / proline dehydrogenase / delta 1-pyrroline-5-carboxylate dehydrogenase: putA (JHT90_07430).
- (S)-1-Pyrroline-5-carboxylate <=> L-Glutamate. (S)-1-Pyrroline-5-carboxylate + NADP+ + 2 H2O <=> L-Glutamate + NADPH + H+ (R00708, EC 1.2.1.88). Catalysed by RHH-type transcriptional regulator, proline utilization regulon repressor / proline dehydrogenase / delta 1-pyrroline-5-carboxylate dehydrogenase: putA.
- L-Alanine <=> Pyruvate. L-Alanine + 2-Oxoglutarate <=> Pyruvate + L-Glutamate (R00258, EC 2.6.1.2). Catalysed by alanine-synthesizing transaminase: JHT90_01570.
- 2-Oxosuccinamate => Oxaloacetate. 2-Oxosuccinamate + H2O <=> Oxaloacetate + Ammonia (R00348, EC 3.5.1.3). Catalysed by omega-amidase: JHT90_05060.
- L-Asparagine => L-Aspartate. L-Asparagine + H2O <=> L-Aspartate + Ammonia (R00485, EC 3.5.1.1). Catalysed by L-asparaginase: JHT90_10130.
- L-Aspartate => Fumarate. L-Aspartate <=> Fumarate + Ammonia (R00490, EC 4.3.1.1). Catalysed by aspartate ammonia-lyase: aspA (JHT90_00600).
- L-Aspartate <=> L-Asparagine. ATP + L-Aspartate + L-Glutamine + H2O <=> AMP + Diphosphate + L-Asparagine + L-Glutamate (R00578, EC 6.3.5.4). Catalysed by asparagine synthase (glutamine-hydrolysing): asnB (JHT90_09745).
- L-Aspartate => N6-(1,2-Dicarboxyethyl)-AMP. GTP + IMP + L-Aspartate <=> GDP + Orthophosphate + N6-(1,2-Dicarboxyethyl)-AMP (R01135, EC 6.3.4.4). Catalysed by adenylosuccinate synthase: JHT90_06940.
- N6-(1,2-Dicarboxyethyl)-AMP => Fumarate. N6-(1,2-Dicarboxyethyl)-AMP <=> Fumarate + AMP (R01083, EC 4.3.2.2). Catalysed by adenylosuccinate lyase: purB (JHT90_09030).
- L-Aspartate => N-Carbamoyl-L-aspartate. Carbamoyl phosphate + L-Aspartate <=> Orthophosphate + N-Carbamoyl-L-aspartate (R01397, EC 2.1.3.2). Catalysed by aspartate carbamoyltransferase catalytic subunit: JHT90_08030.
- L-Aspartate => N-(L-Arginino)succinate. ATP + L-Citrulline + L-Aspartate <=> AMP + Diphosphate + N-(L-Arginino)succinate (R01954, EC 6.3.4.5). Catalysed by argininosuccinate synthase: JHT90_14775.
- N-(L-Arginino)succinate => Fumarate. N-(L-Arginino)succinate <=> Fumarate + L-Arginine (R01086, EC 4.3.2.1). Catalysed by argininosuccinate lyase: argH (JHT90_01685).
